L-leucine biosynthesis in Homoserinimonas aerilata

Class: Amino-acid biosynthesis. Proteins placed by automatic annotation (unreviewed entries).

Sub-pathway: L-leucine from 3-methyl-2-oxobutanoate
Step 1 of 4: 2-isopropylmalate synthase (EC 2.3.3.13). Genes: leuA (FB562_0918, A0A542YID1)
  3-methyl-2-oxobutanoate + acetyl-CoA + H2O = (2S)-2-isopropylmalate + CoA + H(+) [RHEA:21524]
Step 2 of 4: 3-isopropylmalate dehydratase (EC 4.2.1.33). Genes: leuC (FB562_0628, A0A542YHJ1), leuD (FB562_0629, A0A542YHV5)
  (2R,3S)-3-isopropylmalate = (2S)-2-isopropylmalate [RHEA:32287]
Step 3 of 4: 3-isopropylmalate dehydrogenase (EC 1.1.1.85). Genes: leuB (FB562_0583, A0A542YHD8)
  (2R,3S)-3-isopropylmalate + NAD(+) = 4-methyl-2-oxopentanoate + CO2 + NADH [RHEA:32271]
Step 4 of 4: branched-chain-amino-acid transaminase (EC 2.6.1.42). Genes: FB562_0584 (A0A542YHM6)
  L-valine + 2-oxoglutarate = 3-methyl-2-oxobutanoate + L-glutamate [RHEA:24813]
  L-isoleucine + 2-oxoglutarate = (S)-3-methyl-2-oxopentanoate + L-glutamate [RHEA:24801]
  L-leucine + 2-oxoglutarate = 4-methyl-2-oxopentanoate + L-glutamate [RHEA:18321]
